A KEGG organism pathway
Organism: Butyrivibrio hungatei (Prokaryotes > Bacteria > Clostridia > Butyrivibrio)
Derived from the reference map by orthology, which does not show that the pathway is active here.

Reactions
  L-Aspartate => 4-Phospho-L-aspartate. ATP + L-Aspartate <=> ADP + 4-Phospho-L-aspartate (R00480, EC 2.7.2.4). Catalysed by aspartate kinase: bhn_I2187.
  Pyruvate + L-Aspartate 4-semialdehyde => (2S,4S)-4-Hydroxy-2,3,4,5-tetrahydrodipicolinate. L-Aspartate 4-semialdehyde + Pyruvate <=> (2S,4S)-4-Hydroxy-2,3,4,5-tetrahydrodipicolinate + H2O (R10147, EC 4.3.3.7). Catalysed by 4-hydroxy-tetrahydrodipicolinate synthase: bhn_I2203.
  (2S,4S)-4-Hydroxy-2,3,4,5-tetrahydrodipicolinate => 2,3,4,5-Tetrahydrodipicolinate. 2,3,4,5-Tetrahydrodipicolinate + NAD+ + H2O <=> (2S,4S)-4-Hydroxy-2,3,4,5-tetrahydrodipicolinate + NADH + H+ (R04198, EC 1.17.1.8). Catalysed by 4-hydroxy-tetrahydrodipicolinate reductase: bhn_I2202.
  (2S,4S)-4-Hydroxy-2,3,4,5-tetrahydrodipicolinate => 2,3,4,5-Tetrahydrodipicolinate. 2,3,4,5-Tetrahydrodipicolinate + NADP+ + H2O <=> (2S,4S)-4-Hydroxy-2,3,4,5-tetrahydrodipicolinate + NADPH + H+ (R04199, EC 1.17.1.8). Catalysed by 4-hydroxy-tetrahydrodipicolinate reductase: bhn_I2202.

Other genes on the map
  bhn_I1097: aspartate-semialdehyde dehydrogenase Asd [K00133; EC 1.2.1.11]

This pathway is Monobactam biosynthesis - Butyrivibrio hungatei.
KEGG pathway bhu00261
Class: Metabolism > Biosynthesis of other secondary metabolites
